Organism: Lotus japonicus
Source: MapMan bin assignment (PLAZA 5.0)

Genes assigned to this bin (1):
- Lj3g0013242

MapMan bin: Coenzyme metabolism > iron-sulfur cluster assembly machinery > plastidial SUF system > assembly phase > SUF-SE sulfur transfer complex > component SUF-E1
Identifier: 7.11.1.1.2.2
Parent bin: Coenzyme metabolism > iron-sulfur cluster assembly machinery > plastidial SUF system > assembly phase > SUF-SE sulfur transfer complex
